[2Fe-2S] iron-sulfur cluster biosynthesis

Organism: Zea mays M37W
Source: MaizeGDB_E2P2_M37W E2P2 pathway table (computationally predicted pathway/genome database)

Reaction steps:
1. L-cysteine + an [L-cysteine desulfurase] => L-alanine + an S-sulfanyl-[L-cysteine desulfurase] (EC 2.8.1.7; RXN-15881)
   no enzyme is linked to this step in the database
2. an S-sulfanyl-[L-cysteine desulfurase] + a [disordered-form [Fe-S] cluster scaffold protein] => an S-sulfanyl-[cysteine desulfurase]-[disordered-form scaffold protein] complex (RXN-14381)
   no enzyme is linked to this step in the database
3. an S-sulfanyl-[cysteine desulfurase]-[disordered-form scaffold protein] complex => a [cysteine desulfurase]-S-sulfanyl-[disordered-form scaffold protein] complex (EC 2.8.1; RXN-14384)
   no enzyme is linked to this step in the database
4. L-cysteine + a [cysteine desulfurase]-S-sulfanyl-[disordered-form scaffold protein] complex => L-alanine + an S-sulfanyl-[cysteine desulfurase]-S-sulfanyl-[disordered-form scaffold protein] complex (EC 2.8.1.7; RXN-14385)
   enzyme: cysteine desulfurase, encoded by Zm00032ab158610, Zm00032ab173590, Zm00032ab201870, Zm00032ab323960, Zm00032ab406950
5. an S-sulfanyl-[cysteine desulfurase]-S-sulfanyl-[disordered-form scaffold protein] complex => a [cysteine desulfurase]-(S-sulfanyl)2-[disordered-form scaffold protein] complex (EC 2.8.1; RXN-14386)
   no enzyme is linked to this step in the database
6. a [cysteine desulfurase]-(S-sulfanyl)2-[disordered-form scaffold protein] complex + 2 Fe3+ => a [cysteine desulfurase]-[scaffold protein-(2Fe-2S)] complex (RXN-14387)
   no enzyme is linked to this step in the database
7. a [cysteine desulfurase]-[scaffold protein-(2Fe-2S)] complex + an [Fe-S cluster biosynthesis co-chaperone] => a [co-chaperone]-[scaffold protein-(2Fe-2S)] complex + an [L-cysteine desulfurase] (RXN-14388)
   no enzyme is linked to this step in the database
8. a [co-chaperone]-[scaffold protein-(2Fe-2S)] complex + an [Fe-S cluster biosynthesis chaperone]-ATP => a [chaperone-ATP]-[co-chaperone]-[scaffold protein-(2Fe-2S)] complex (RXN-14389)
   no enzyme is linked to this step in the database
9. a [chaperone-ATP]-[co-chaperone]-[scaffold protein-(2Fe-2S)] complex + an apo-iron-sulfur protein => a [chaperone-ADP]-[disordered-form scaffold protein] complex + an [Fe-S cluster biosynthesis co-chaperone] + an [2Fe-2S] cluster protein + phosphate (RXN-14390)
   no enzyme is linked to this step in the database
10. a [chaperone-ADP]-[disordered-form scaffold protein] complex + ATP => an [Fe-S cluster biosynthesis chaperone]-ATP + a [disordered-form [Fe-S] cluster scaffold protein] + ADP (EC 3.6.4; RXN-14391)
   no enzyme is linked to this step in the database

Genes (5): Zm00032ab158610, Zm00032ab173590, Zm00032ab201870, Zm00032ab323960, Zm00032ab406950

Identifier: PWY-7250
Synonyms: [Fe-S] cluster biosynthesis; [2Fe-2S] cluster biosynthesis
Pathway class: Enzyme Cofactor Biosynthesis
Evidence in the reference record: experimental
